Glycolysis / Gluconeogenesis in Sphingobium xenophagum NBRC 107872
Subsystem of EMBL GEMs Sphingobium xenophagum NBRC 107872, a genome-scale metabolic model of Sphingobium xenophagum NBRC 107872. It holds 21 reactions and 24 genes.
The model file names no subsystems; reactions are grouped by the subsystem or pathway that their identifiers have in BiGG, VMH, KEGG or MetaCyc, so a group may be only a fragment of its pathway.

1. Alcohol dehydrogenase (ethanol, NADP) (ALCD2y), EC 1.1.1.1, 1.1.1.184, 1.1.1.2
   Ethanol + NADP+ <=> Acetaldehyde + H+ + NADPH  (cytosol)
   Genes: WP_026149432.1

2. Enolase (ENO), EC 4.2.1.11
   D-Glycerate 2-phosphate <=> H2O + Phosphoenolpyruvate  (cytosol)
   Genes: eno [WP_017184674_1]

3. Pyruvate kinase (PYK), EC 2.7.1.40
   ADP + H+ + Phosphoenolpyruvate => ATP + Pyruvate  (cytosol)
   Genes: fabF [WP_017182084_1] or pyk [WP_026002091_1]

4. L-lactate dehydrogenase (LDH_L), EC 1.1.1.27
   L-Lactate + NAD+ <=> H+ + NADH + Pyruvate  (cytosol)

5. Fructose-bisphosphate aldolase (FBA), EC 4.1.2.13
   D-Fructose 1,6-bisphosphate <=> Dihydroxyacetone phosphate + Glyceraldehyde 3-phosphate  (cytosol)
   Genes: WP_019053630.1

6. Triose-phosphate isomerase (TPI), EC 5.3.1.1
   Dihydroxyacetone phosphate <=> Glyceraldehyde 3-phosphate  (cytosol)
   Genes: WP_019053629.1 or WP_026149416.1

7. Glyceraldehyde-3-phosphate dehydrogenase (GAPD), EC 1.2.1.59
   Glyceraldehyde 3-phosphate + NAD+ + Phosphate <=> 3-Phospho-D-glyceroyl phosphate + H+ + NADH  (cytosol)
   Genes: WP_026149797.1

8. Phosphoglycerate kinase (PGK), EC 2.7.2.3
   3-Phospho-D-glycerate + ATP <=> 3-Phospho-D-glyceroyl phosphate + ADP  (cytosol)
   Genes: WP_019053629.1

9. Fructose-bisphosphatase (FBP), EC 3.1.3.11
   D-Fructose 1,6-bisphosphate + H2O => D-Fructose 6-phosphate + Phosphate  (cytosol)
   Genes: CJD35_RS02935 [WP_017182845_1] or CJD35_RS04815 [WP_017182949_1] or WP_026149659.1

10. Glucose 6 phosphate isomerase (G6PI3), EC 5.3.1.9
   Beta D glucose 6 phosphate <=> D-Fructose 6-phosphate  (cytosol)
   Genes: WP_026149507.1

11. Glucose-6-phosphate isomerase (PGI), EC 5.3.1.9
   D-Glucose 6-phosphate <=> D-Fructose 6-phosphate  (cytosol)
   Genes: WP_026149507.1

12. Glycine-cleavage complex (GCCc), EC 1.8.1.4
   NAD+ + Dihydrolipolprotein => H+ + NADH + Lipoylprotein  (cytosol)

13. Hexokinase (D-glucose:ATP) (HEX1), EC 2.7.1.2
   ATP + D-Glucose => ADP + D-Glucose 6-phosphate + H+  (cytosol)
   Genes: WP_019052660.1

14. PEPCK re (PEPCK_re), EC 4.1.1.32
   GTP + Oxaloacetate => CO2 + GDP + Phosphoenolpyruvate  (cytosol)
   Genes: CJD35_RS07830 [WP_019053049_1] or WP_019054550.1

15. Phosphoglycerate mutase (PGM), EC 5.4.2.12
   D-Glycerate 2-phosphate <=> 3-Phospho-D-glycerate  (cytosol)
   Genes: WP_019051776.1 or WP_019052873.1 or WP_026149447.1

16. 1,4-alpha-glucan branching enzyme (glycogen -> bglycogen) (GLBRAN2), EC 2.4.1.18
   Glycogen => Branching glycogen  (cytosol)
   Genes: WP_026149577.1

17. Glycogen phosphorylase (GLCP2), EC 2.4.1.1
   Branching glycogen + Phosphate => D-Glucose 1-phosphate  (cytosol)
   Genes: WP_019052539.1

18. Glucose-1-phosphate adenylyltransferase (GLGC), EC 2.7.7.27
   ATP + D-Glucose 1-phosphate + H+ => ADPglucose + Diphosphate  (cytosol)
   Genes: WP_019052250.1 or glgC [WP_026002676_1]

19. Glycogen synthase (ADPGlc) (GLCS1), EC 2.4.1.21
   ADPglucose => ADP + Glycogen + H+  (cytosol)
   Genes: WP_019052537.1

20. Glycogen phosphorylase (GLCP)
   Glycogen + Phosphate => D-Glucose 1-phosphate  (cytosol)
   Genes: WP_019052539.1

21. Glycogen debranching enzyme (bglycogen -> glycogen) (GLDBRAN2), EC 2.4.1.18
   Branching glycogen => Glycogen  (cytosol)
   Genes: WP_019052536.1

Genes: WP_026149432.1, eno, WP_019053630.1, CJD35_RS02935, CJD35_RS04815, WP_026149659.1, WP_026149507.1, WP_026149797.1, WP_026149577.1, WP_019052539.1, WP_019052537.1, WP_019052536.1, WP_019052250.1, glgC, WP_019052660.1, CJD35_RS07830, WP_019054550.1, WP_019053629.1, WP_019051776.1, WP_019052873.1, WP_026149447.1, fabF, pyk, WP_026149416.1